Organism: Telmatocola sphagniphila. Proteins placed by automatic annotation (unreviewed entries).

Sub-pathway: lipid IV(A) from (3R)-3-hydroxytetradecanoyl-[acyl-carrier-protein] and UDP-N-acetyl-alpha-D-glucosamine
Step 2 of 6: UDP-3-O-acyl-N-acetylglucosamine deacetylase (EC 3.5.1.108). Genes: lpxC (KIH39_24575, A0A8E6EV04)
  a UDP-3-O-[(3R)-3-hydroxyacyl]-N-acetyl-alpha-D-glucosamine + H2O = a UDP-3-O-[(3R)-3-hydroxyacyl]-alpha-D-glucosamine + acetate [RHEA:67816]
Step 6 of 6: tetraacyldisaccharide 4'-kinase (EC 2.7.1.130). Genes: lpxK (KIH39_10565, A0A8E6BAD5)
  a lipid A disaccharide + ATP = a lipid IVA + ADP + H(+) [RHEA:67840]

Pathway: lipid IV(A) biosynthesis (glycolipid biosynthesis) in Telmatocola sphagniphila.
